Protein homeostasis > proteolysis > metallopeptidase activities > M48-class metallopeptidase activities > zinc metalloprotease (OMA1)
Physcomitrium patens, MapMan bin assignment (MapMan store resource 542)

Identifier: 19.4.5.5.3
Parent bin: Protein homeostasis > proteolysis > metallopeptidase activities > M48-class metallopeptidase activities

Genes assigned to this bin (1):
- pp3c23_3440v3.1
